A KEGG organism pathway
Organism: Leptospirillum ferriphilum ML-04 (Prokaryotes > Bacteria > Nitrospirota > Leptospirillum)
The steps and any description are KEGG's general ones. This genome's genes are matched to them by orthology.

[Reactions]
Cys-Gly => Glycine + L-Cysteine. Cys-Gly + H2O <=> L-Cysteine + Glycine (R00899, EC 3.4.11.1). Catalysed by leucyl aminopeptidase: LFML04_0009.
R-S-Cysteinylglycine => S-Substituted L-cysteine + Glycine. R-S-Cysteinylglycine + H2O <=> S-Substituted L-cysteine + Glycine (R04951, EC 3.4.11.1). Catalysed by leucyl aminopeptidase: LFML04_0009.
Glutathione <=> Cys-Gly + 5-Oxoproline (R11861, EC 4.3.2.7). Catalysed by glutathione-specific gamma-glutamylcyclotransferase: chaC (LFML04_1472).
NADP+ => NADPH. 6-Phospho-D-gluconate + NADP+ <=> D-Ribulose 5-phosphate + CO2 + NADPH + H+ (R01528, EC 1.1.1.44). Catalysed by 6-phosphogluconate dehydrogenase: gnd (LFML04_2121).
NADP+ => NADPH. beta-D-Glucose 6-phosphate + NADP+ <=> D-Glucono-1,5-lactone 6-phosphate + NADPH + H+ (R02736, EC 1.1.1.363, 1.1.1.49). Catalysed by glucose-6-phosphate 1-dehydrogenase: LFML04_1630, LFML04_2120.
Putrescine => Spermidine. S-Adenosylmethioninamine + Putrescine <=> 5'-Methylthioadenosine + Spermidine (R01920, EC 2.5.1.16). Catalysed by spermidine synthase: LFML04_1111.
Cadaverine => Aminopropylcadaverine. S-Adenosylmethioninamine + Cadaverine <=> 5'-Methylthioadenosine + Aminopropylcadaverine (R08359, EC 2.5.1.16). Catalysed by spermidine synthase: LFML04_1111.

This pathway is Glutathione metabolism - Leptospirillum ferriphilum ML-04.
KEGG pathway lfi00480
Class: Metabolism > Metabolism of other amino acids
